EMBL GEMs Ochrovirga pacifica S85: Xylan Metabolism
Organism: Ochrovirga pacifica S85
4 reactions and 2 genes.
The model file names no subsystems; reactions are grouped by the subsystem or pathway that their identifiers have in BiGG, VMH, KEGG or MetaCyc, so a group may be only a fragment of its pathway.

1. Alpha-glucuronidase, de-branching xylan
   H2O + Xylan (4 backbone units, 1 glcur side chain) <-> D-Glucuronate + Xylotetraose  (cytosol)

2. Exo-xylosidase
   3 H2O + Xylotetraose <-> 4 D-Xylose  (cytosol)
   Genes: WP_010134470.1 or WP_010136354.1

3. Exo-xylosidase
   2 H2O + Xylotriose <-> 3 D-Xylose  (cytosol)
   Genes: WP_010134470.1 or WP_010136354.1

4. Exo-xylosidase
   H2O + Xylobiose <-> 2 D-Xylose  (cytosol)
   Genes: WP_010134470.1 or WP_010136354.1